MapMan bin: RNA biosynthesis > organelle machinery > RNA polymerase activities > plastid-encoded RNA polymerase (PEP) complex > regulatory co-factor components > FSD2-interacting component PRDA1
Species: Asparagus officinalis
Database: MapMan bin assignment (PLAZA 5.0)
Identifier: 15.6.1.2.3.10
Parent bin: RNA biosynthesis > organelle machinery > RNA polymerase activities > plastid-encoded RNA polymerase (PEP) complex > regulatory co-factor components

Genes assigned to this bin (1):
- evm.TU.AsparagusV1_09.1649.V1.1
